Organism: Thiohalocapsa marina. Proteins placed by automatic annotation (unreviewed entries).

Member: phosphatidylglycerol--prolipoprotein diacylglyceryl transferase (EC 2.5.1.145). Genes: lgt (F2Q65_06400, A0A5M8FS11)
  L-cysteinyl-[prolipoprotein] + a 1,2-diacyl-sn-glycero-3-phospho-(1'-sn-glycerol) = an S-1,2-diacyl-sn-glyceryl-L-cysteinyl-[prolipoprotein] + sn-glycerol 1-phosphate + H(+) [RHEA:56712]

Pathway: lipoprotein biosynthesis (diacylglyceryl transfer) (protein modification) in Thiohalocapsa marina.
